Organism: Ramazzottius varieornatus. Proteins placed by automatic annotation (unreviewed entries).

Sub-pathway: dUMP from dCTP (dUTP route)
Step 2 of 2: dUTP diphosphatase (EC 3.6.1.23). Genes: RvY_05769-1 (RvY_05769, A0A1D1UW62)
  dUTP + H2O = dUMP + diphosphate + H(+) [RHEA:10248]

Pathway: dUMP biosynthesis (pyrimidine metabolism) in Ramazzottius varieornatus.
